One subsystem of EMBL GEMs Lactobacillus kullabergensis Biut2, a genome-scale metabolic model of Lactobacillus kullabergensis Biut2: 86 reactions and 67 genes.
The model file names no subsystems; reactions are grouped by the subsystem or pathway that their identifiers have in BiGG, VMH, KEGG or MetaCyc, so a group may be only a fragment of its pathway.

1. 2  hydroxymethyl phenol transport inout via proton symport
   H+ [extracellular space] + 2 Hydroxymethyl phenol [extracellular space] <=> H+ [cytosol] + 2 Hydroxymethyl phenol [cytosol]

2. 2 Phosphoglycolate transport inout via proton symport
   H+ [extracellular space] + 2-Phosphoglycolate [extracellular space] <=> 2-Phosphoglycolate [cytosol] + H+ [cytosol]

3. 4-hydroxy-L-threonine transport
   4-Hydroxy-L-threonine [extracellular space] <=> 4-Hydroxy-L-threonine [periplasm]

4. L arabinitol transport via passive diffusion
   L Arabinitol [extracellular space] <=> L Arabinitol [cytosol]

5. Adenosine transport in via proton symport
   Adenosine [extracellular space] + H+ [extracellular space] => Adenosine [cytosol] + H+ [cytosol]

6. L-alanine transport via ABC system
   ATP [cytosol] + H2O [cytosol] + L-Alanine [extracellular space] => ADP [cytosol] + L-Alanine [cytosol] + H+ [cytosol] + Phosphate [cytosol]
   Genes: WP_034979008.1 and WP_045927446.1 and WP_045927447.1 and WP_045927448.1 and WP_045927449.1

7. Arbutin transport via PEPPyr PTS
   Phosphoenolpyruvate [cytosol] + Arbutin [extracellular space] => Arbutin 6-phosphate [cytosol] + Pyruvate [cytosol]
   Genes: WP_034977366.1 and WP_045927768.1 and WP_045927948.1

8. Butanesulfonate transport via ABC system
   ATP [cytosol] + H2O [cytosol] + Butanesulfonate [extracellular space] => ADP [cytosol] + H+ [cytosol] + Phosphate [cytosol] + Butanesulfonate [cytosol]

9. Calcium efflux  via ABC system, EC 3.6.3, 3.6.3.8
   ATP [cytosol] + Calcium [cytosol] + H2O [cytosol] => ADP [cytosol] + H+ [cytosol] + Phosphate [cytosol] + Calcium [extracellular space]
   Genes: WP_045927700.1

10. Cadmium transport out via ABC system, EC 3.6.3.46
   ATP [cytosol] + Cadmium [cytosol] + H2O [cytosol] => ADP [cytosol] + H+ [cytosol] + Phosphate [cytosol] + Cadmium [extracellular space]
   Genes: WP_045928841.1

11. Cadminum transport out via antiport
   Cadmium [cytosol] + H+ [extracellular space] + Potassium [extracellular space] => H+ [cytosol] + Potassium [cytosol] + Cadmium [extracellular space]
   Genes: WP_045928424.1

12. Oligo-cellulose (6) transport via ABC system
   ATP [cytosol] + H2O [cytosol] + Cellulose (n=6 repeating units) [extracellular space] => ADP [cytosol] + H+ [cytosol] + Phosphate [cytosol] + Cellulose (n=6 repeating units) [cytosol]

13. Cellobiose transport via PEP:Pyr PTS
   Phosphoenolpyruvate [cytosol] + Cellobiose [extracellular space] => Pyruvate [periplasm] + 6pgg c [cytosol]
   Genes: WP_045928871.1 or (WP_045927689.1 and WP_045928827.1)

14. Choline transport via ABC system
   ATP [cytosol] + H2O [cytosol] + Choline [extracellular space] => ADP [cytosol] + Choline [cytosol] + H+ [cytosol] + Phosphate [cytosol]
   Genes: (WP_045927483.1 and WP_045927484.1) or (WP_045927784.1 and WP_045927785.1 and WP_045927786.1 and WP_045928912.1)

15. Choline sulfate transport in via ABC system
   ATP [cytosol] + H2O [cytosol] + Choline sulfate [extracellular space] => ADP [cytosol] + H+ [cytosol] + Phosphate [cytosol] + Choline sulfate [cytosol]
   Genes: WP_045927784.1 and WP_045927785.1 and WP_045927786.1 and WP_045928912.1

16. Citrulline reversible transport via proton symport
   H+ [extracellular space] + L-Citrulline [extracellular space] <=> L-Citrulline [cytosol] + H+ [cytosol]

17. Citrate transport in via Mn complex
   Citrate [extracellular space] + H+ [extracellular space] + Mn2+ [extracellular space] => Citrate [cytosol] + H+ [cytosol] + Mn2+ [cytosol]

18. Cobalt transport via ABC system
   ATP [cytosol] + H2O [cytosol] + Co2+ [extracellular space] => ADP [cytosol] + Co2+ [cytosol] + H+ [cytosol] + Phosphate [cytosol]
   Genes: WP_045928444.1 and WP_045928445.1 and WP_045928446.1

19. COAt
   CoA [extracellular space] <=> CoA [cytosol]

20. L-carnitine transport via ABC system
   ATP [cytosol] + H2O [cytosol] + L-Carnitine [extracellular space] => ADP [cytosol] + L-Carnitine [cytosol] + H+ [cytosol] + Phosphate [cytosol]
   Genes: (WP_045927483.1 and WP_045927484.1) or (WP_045927784.1 and WP_045927785.1 and WP_045927786.1 and WP_045928912.1)

21. Cytidine transport in via proton symport
   Cytidine [extracellular space] + H+ [extracellular space] => Cytidine [cytosol] + H+ [cytosol]

22. D-alanine transport via proton symport
   D-Alanine [extracellular space] + H+ [extracellular space] <=> D-Alanine [cytosol] + H+ [cytosol]
   Genes: WP_045927574.1

23. Dodecanoate transport via proton symport
   Dodecanoate (n-C12:0) [periplasm] + H+ [periplasm] => Dodecanoate (n-C12:0) [cytosol] + H+ [cytosol]

24. Dextrin transport in via proton symport
   H+ [extracellular space] + Dextrin [extracellular space] => H+ [cytosol] + Dextrin [cytosol]

25. Dipeptide transport via ABC system  cgly
   ATP [cytosol] + H2O [cytosol] + Cys-Gly [extracellular space] => ADP [cytosol] + Cys-Gly [cytosol] + H+ [cytosol] + Phosphate [cytosol]
   Genes: WP_034977189.1 and WP_045927705.1 and WP_045927706.1 and WP_045927707.1

26. D-serine transport via proton symport
   H+ [extracellular space] + D-Serine [extracellular space] <=> H+ [cytosol] + D-Serine [cytosol]
   Genes: WP_045927574.1

27. DTMP transport inout via proton symport
   DTMP [extracellular space] + H+ [extracellular space] <=> DTMP [cytosol] + H+ [cytosol]

28. Iron (II) transport via ABC system
   ATP [cytosol] + H2O [cytosol] + Fe2+ [extracellular space] => ADP [cytosol] + Fe2+ [cytosol] + H+ [cytosol] + Phosphate [cytosol]
   Genes: WP_045927480.1 or WP_045928120.1

29. Folate transport via proton simport
   H+ [extracellular space] + Folate [extracellular space] <=> H+ [cytosol] + Folate [cytosol]

30. D-fructose transport via PEP:Pyr PTS
   Phosphoenolpyruvate [cytosol] + D-Fructose [extracellular space] => D-Fructose 1-phosphate [cytosol] + Pyruvate [cytosol]
   Genes: WP_045928628.1 or (WP_034977366.1 and WP_045927768.1 and WP_045928628.1) or (WP_034977366.1 and WP_045927571.1 and WP_045927768.1 and WP_045927936.1 and WP_045928512.1 and WP_081945388.1)

31. Fumarate reversible transport via symport
   Fumarate [extracellular space] + H+ [extracellular space] <=> Fumarate [cytosol] + H+ [cytosol]

32. D galactose transport in via proton symport
   D-Galactose [extracellular space] + H+ [extracellular space] => D-Galactose [cytosol] + H+ [cytosol]
   Genes: WP_045927930.1

33. D-glucosamine transport via PEP:Pyr PTS
   Phosphoenolpyruvate [cytosol] + D-Glucosamine [extracellular space] => D-Glucosamine 6-phosphate [cytosol] + Pyruvate [cytosol]
   Genes: WP_034977366.1 and WP_045927768.1 and WP_045928482.1

34. Gamma butyrobetaine transport in via ABC system
   ATP [cytosol] + H2O [cytosol] + Gamma-butyrobetaine [extracellular space] => ADP [cytosol] + Gamma-butyrobetaine [cytosol] + H+ [cytosol] + Phosphate [cytosol]
   Genes: WP_045927784.1 and WP_045927785.1 and WP_045927786.1 and WP_045928912.1

35. L-glutamine transport via ABC system, EC 3.6.3.21
   ATP [cytosol] + H2O [cytosol] + L-Glutamine [extracellular space] => ADP [cytosol] + L-Glutamine [cytosol] + H+ [cytosol] + Phosphate [cytosol]
   Genes: (WP_034977173.1 and WP_034977176.1 and WP_045927702.1 and WP_045928316.1) or (WP_045928476.1 and WP_045928477.1 and WP_045928478.1 and WP_045928479.1)

36. L-glutamate transport via ABC system, EC 3.6.3.21
   ATP [cytosol] + H2O [cytosol] + L-Glutamate [extracellular space] => ADP [cytosol] + L-Glutamate [cytosol] + H+ [cytosol] + Phosphate [cytosol]
   Genes: WP_045928619.1 and WP_045928620.1

37. Glycine betaine transport via ABC system
   ATP [cytosol] + H2O [cytosol] + Glycine betaine [extracellular space] => ADP [cytosol] + Glycine betaine [cytosol] + H+ [cytosol] + Phosphate [cytosol]
   Genes: (WP_045927483.1 and WP_045927484.1) or (WP_045927784.1 and WP_045927785.1 and WP_045927786.1 and WP_045928912.1)

38. Glycine betaine transport via proton symport, reversible
   Glycine betaine [extracellular space] + H+ [extracellular space] <=> Glycine betaine [cytosol] + H+ [cytosol]

39. Glycerol transport via uniport (facilitated diffusion)
   Glycerol [extracellular space] => Glycerol [cytosol]
   Genes: WP_045928162.1

40. Hexadecanoate transport via proton symport
   H+ [periplasm] + Hexadecanoate (n-C16:0) [periplasm] => H+ [cytosol] + Hexadecanoate (n-C16:0) [cytosol]

41. L histidine reversible transport via proton symport
   H+ [extracellular space] + L-Histidine [extracellular space] <=> H+ [cytosol] + L-Histidine [cytosol]

42. Hydroquinone transport inout via proton symport
   H+ [extracellular space] + Hydroquinone [extracellular space] <=> H+ [cytosol] + Hydroquinone [cytosol]

43. Indoleacetaldehyde transport  extracellular
   Indole 3 acetaldehyde [cytosol] <=> Indole 3 acetaldehyde [extracellular space]

44. L-isoleucine transport via ABC system
   ATP [cytosol] + H2O [cytosol] + L-Isoleucine [extracellular space] => ADP [cytosol] + H+ [cytosol] + L-Isoleucine [cytosol] + Phosphate [cytosol]
   Genes: WP_034979008.1 and WP_045927446.1 and WP_045927447.1 and WP_045927448.1 and WP_045927449.1

45. L isoleucine reversible transport via proton symport
   H+ [extracellular space] + L-Isoleucine [extracellular space] <=> H+ [cytosol] + L-Isoleucine [cytosol]
   Genes: WP_045928156.1

46. Lactose transport via PEP:Pyr PTS
   Phosphoenolpyruvate [cytosol] + Lactose [extracellular space] => Pyruvate [cytosol] + Lactose-6-phosphate [cytosol]

47. L-leucine transport via ABC system
   ATP [cytosol] + H2O [cytosol] + L-Leucine [extracellular space] => ADP [cytosol] + H+ [cytosol] + L-Leucine [cytosol] + Phosphate [cytosol]
   Genes: WP_034979008.1 and WP_045927446.1 and WP_045927447.1 and WP_045927448.1 and WP_045927449.1

48. L leucine reversible transport via proton symport
   H+ [extracellular space] + L-Leucine [extracellular space] <=> H+ [cytosol] + L-Leucine [cytosol]
   Genes: WP_045928156.1

49. Maltose transport via ABC system, EC 3.6.3.19
   ATP [cytosol] + H2O [cytosol] + Maltose [extracellular space] => ADP [cytosol] + H+ [cytosol] + Maltose [cytosol] + Phosphate [cytosol]
   Genes: WP_045928744.1 and WP_045928745.1 and WP_045928746.1

50. MALTHPabc
   ATP [cytosol] + H2O [cytosol] + Maltoheptaose [extracellular space] => ADP [cytosol] + H+ [cytosol] + Maltoheptaose [cytosol] + Phosphate [cytosol]

51. D-mannose transport via PEP:Pyr PTS
   Phosphoenolpyruvate [cytosol] + D-Mannose [extracellular space] => D-Mannose 6-phosphate [cytosol] + Pyruvate [cytosol]
   Genes: WP_045928133.1 or (WP_034977366.1 and WP_034980067.1 and WP_045927768.1)

52. L-methionine transport via ABC system
   ATP [cytosol] + H2O [cytosol] + L-Methionine [extracellular space] => ADP [cytosol] + H+ [cytosol] + L-Methionine [cytosol] + Phosphate [cytosol]
   Genes: WP_045927467.1 and WP_045928169.1 and WP_045928171.1

53. Magnesium transport via ABC system, EC 3.6.3.2
   ATP [cytosol] + H2O [cytosol] + Magnesium [extracellular space] => ADP [cytosol] + H+ [cytosol] + Magnesium [cytosol] + Phosphate [cytosol]
   Genes: WP_045927560.1

54. Mannitol transport via PEP:Pyr PTS
   Phosphoenolpyruvate [cytosol] + D-Mannitol [extracellular space] => D-Mannitol 1-phosphate [cytosol] + Pyruvate [cytosol]

55. Nitrate transport in via proton symport
   H+ [extracellular space] + Nitrate [extracellular space] => H+ [cytosol] + Nitrate [cytosol]

56. O-antigen unit (O5) translocase
   H+ [periplasm] + Undecaprenyl diphosphate galactose-rhamnose-mannose-abequose-acetyl [cytosol] => H+ [cytosol] + Undecaprenyl diphosphate galactose-rhamnose-mannose-abequose-acetyl [periplasm]

57. O-antigen unit (O5) translocase
   Undecaprenyl diphosphate galactose-rhamnose-mannose-abequose-acetyl [periplasm] => Undecaprenyl diphosphate galactose-rhamnose-mannose-abequose-acetyl [extracellular space]

58. Octadecanoate transport via proton symport
   H+ [periplasm] + Octadecanoate (n-C18:0) [periplasm] => H+ [cytosol] + Octadecanoate (n-C18:0) [cytosol]

59. Octadecenoate transport via proton symport
   H+ [periplasm] + Octadecenoate (n-C18:1) [periplasm] => H+ [cytosol] + Octadecenoate (n-C18:1) [cytosol]

60. L phenylalanine reversible transport via proton symport
   H+ [extracellular space] + L-Phenylalanine [extracellular space] <=> H+ [cytosol] + L-Phenylalanine [cytosol]

61. Phosphate transport via ABC system, EC 3.6.3.27
   ATP [cytosol] + H2O [cytosol] + Phosphate [extracellular space] => ADP [cytosol] + H+ [cytosol] + 2 Phosphate [cytosol]
   Genes: WP_045928401.1

62. L-proline transport via ABC system
   ATP [cytosol] + H2O [cytosol] + L-Proline [extracellular space] => ADP [cytosol] + H+ [cytosol] + Phosphate [cytosol] + L-Proline [cytosol]
   Genes: (WP_045927483.1 and WP_045927484.1) or (WP_045927784.1 and WP_045927785.1 and WP_045927786.1 and WP_045928912.1)

63. Raffinose transport in via proton symport
   H+ [extracellular space] + Raffinose [extracellular space] => H+ [cytosol] + Raffinose [cytosol]

64. D-ribose transport via ABC system, EC 3.6.3.17
   ATP [cytosol] + H2O [cytosol] + D-Ribose [extracellular space] => ADP [cytosol] + H+ [cytosol] + Phosphate [cytosol] + D-Ribose [cytosol]

65. Salicin transport via PEP:Pyr PTS
   Phosphoenolpyruvate [cytosol] + Salicin [extracellular space] => Pyruvate [cytosol] + Salicin 6-phosphate [cytosol]
   Genes: WP_034977366.1 and WP_045927768.1 and WP_045927948.1

66. L serine reversible transport via proton symport
   H+ [extracellular space] + L-Serine [extracellular space] <=> H+ [cytosol] + L-Serine [cytosol]
   Genes: WP_045927574.1

67. SKMt2
   H+ [extracellular space] + Shikimate [extracellular space] <=> H+ [cytosol] + Shikimate [cytosol]

68. Sulfur diffusion
   Sulfur [extracellular space] <=> Sulfur [cytosol]
   Genes: none (spontaneous)

69. Succinate efflux via proton symport
   H+ [cytosol] + Succinate [cytosol] => H+ [extracellular space] + Succinate [extracellular space]

70. Sucrose transport via PEP:Pyr PTS
   Phosphoenolpyruvate [cytosol] + Sucrose [extracellular space] => Pyruvate [cytosol] + Sucrose 6-phosphate [cytosol]
   Genes: WP_034977366.1 and WP_045927768.1 and WP_084600355.1

71. Thiamine transport via ABC system
   ATP [cytosol] + H2O [cytosol] + Thiamin [extracellular space] => ADP [cytosol] + H+ [cytosol] + Phosphate [cytosol] + Thiamin [cytosol]

72. Trehalose transport via PEP:Pyr PTS, EC 2.7.1.69
   Phosphoenolpyruvate [cytosol] + Trehalose [extracellular space] => Pyruvate [cytosol] + Alpha,alpha'-Trehalose 6-phosphate [cytosol]

73. L tryptophan reversible transport via proton symport
   H+ [extracellular space] + L-Tryptophan [extracellular space] <=> H+ [cytosol] + L-Tryptophan [cytosol]

74. Tetradecanoate transport via proton symport
   H+ [periplasm] + Tetradecanoate (n-C14:0) [periplasm] => H+ [cytosol] + Tetradecanoate (n-C14:0) [cytosol]

75. L tyrosine reversible transport via proton symport
   H+ [extracellular space] + L-Tyrosine [extracellular space] <=> H+ [cytosol] + L-Tyrosine [cytosol]

76. Urate permease
   H+ [extracellular space] + Urate [extracellular space] <=> H+ [cytosol] + Urate [cytosol]
   Genes: WP_045928495.1

77. L-valine transport via ABC system
   ATP [cytosol] + H2O [cytosol] + L-Valine [extracellular space] => ADP [cytosol] + H+ [cytosol] + Phosphate [cytosol] + L-Valine [cytosol]
   Genes: WP_034979008.1 and WP_045927446.1 and WP_045927447.1 and WP_045927448.1 and WP_045927449.1

78. L valine reversible transport via proton symport
   H+ [extracellular space] + L-Valine [extracellular space] <=> H+ [cytosol] + L-Valine [cytosol]
   Genes: WP_045928156.1

79. Xanthine transport in via proton symport
   H+ [extracellular space] + Xanthine [extracellular space] => H+ [cytosol] + Xanthine [cytosol]
   Genes: WP_045928495.1

80. D-xylose transport in via proton symport
   H+ [extracellular space] + D-Xylose [extracellular space] => H+ [cytosol] + D-Xylose [cytosol]

81. Copper transport via ABC system, EC 3.6.3.4
   ATP [cytosol] + H2O [cytosol] + Cu2+ [extracellular space] => ADP [cytosol] + Cu2+ [cytosol] + H+ [cytosol] + Phosphate [cytosol]

82. Copper export via ATPase, EC 3.6.3.4
   ATP [cytosol] + Cu2+ [cytosol] + H2O [cytosol] => ADP [cytosol] + H+ [cytosol] + Phosphate [cytosol] + Cu2+ [extracellular space]
   Genes: WP_045927851.1 or WP_052697130.1

83. Nitrite transport in via proton symport, reversible
   H+ [extracellular space] + Nitrite [extracellular space] <=> H+ [cytosol] + Nitrite [cytosol]

84. Nitrite transport out via proton antiport
   Nitrite [cytosol] + H+ [extracellular space] => H+ [cytosol] + Nitrite [extracellular space]
   Genes: WP_045928637.1

85. Zinc transport out via antiport
   Zinc [cytosol] + H+ [extracellular space] + Potassium [extracellular space] => H+ [cytosol] + Potassium [cytosol] + Zinc [extracellular space]
   Genes: WP_045928424.1

86. Zinc transport via ABC system, EC 3.6.3.5
   ATP [cytosol] + H2O [cytosol] + Zinc [extracellular space] => ADP [cytosol] + H+ [cytosol] + Phosphate [cytosol] + Zinc [cytosol]
   Genes: WP_045928489.1 and WP_045928622.1 and WP_045928624.1

Subsystem: Transport